EMBL GEMs Lactobacillus oeni DSM 19972: Murein Recycling
Organism: Lactobacillus oeni DSM 19972
4 reactions and 1 gene.
The model file names no subsystems; reactions are grouped by the subsystem or pathway that their identifiers have in BiGG, VMH, KEGG or MetaCyc, so a group may be only a fragment of its pathway.

- D-Alanyl-D-alanine + H2O -> 2 D-Alanine in the cytosol. D-alanine-D-alanine dipeptidase (EC 3.4.13.22), encoded by WP_057896747.1.
- H2O + Two disacharide linked murein units, tetrapeptide corsslinked tetrapeptide (A2pm->D-ala) (middle of chain) -> Two linked disacharide tetrapeptide murein units (uncrosslinked, middle of chain) in the periplasm. Murein D,D-endopeptidase (murein4px4p) (periplasm), no gene assigned.
- Two linked disacharide tetrapeptide murein units (uncrosslinked, middle of chain) -> 2 N-Acetyl-D-glucosamine(anhydrous)N-Acetylmuramyl-tetrapeptide in the periplasm. Murein lytic transglycosylase (murein4p4p) (periplasm), no gene assigned.
- N-Acetyl-D-glucosamine(anhydrous)N-Acetylmuramyl-tetrapeptide + H2O -> L-alanine-D-glutamate-meso-2,6-diaminoheptanedioate-D-alanine + N-Acetyl-D-glucosamine(anhydrous)N-Acetylmuramic acid in the periplasm. N-Acetyl-D-glucosamine(anhydrous)N-Acetylmuramyl-tetrapeptide amidase (periplasm), no gene assigned.